Urea degradation in Trinickia dabaoshanensis

Class: Nitrogen metabolism. Proteins placed by automatic annotation (unreviewed entries).

Sub-pathway: CO(2) and NH(3) from urea (urease route)
Step 1 of 1: urease (EC 3.5.1.5). Genes: ureA (C0Z18_25525, A0A2N7VFA2), ureB (C0Z18_25530, A0A2N7VFA9), ureC (C0Z18_25535, A0A2N7VFB7)
  urea + 2 H2O + H(+) = hydrogencarbonate + 2 NH4(+) [RHEA:20557]
